Organism: Bradyrhizobium canariense. Proteins placed by automatic annotation (unreviewed entries).

Sub-pathway: malonyl-CoA from acetyl-CoA
Step 1 of 1: biotin carboxylase (EC 6.3.4.14). Genes: SAMN05444158_1635 (A0A1H1R5F1)
  N(6)-biotinyl-L-lysyl-[protein] + hydrogencarbonate + ATP = N(6)-carboxybiotinyl-L-lysyl-[protein] + ADP + phosphate + H(+) [RHEA:13501]
Step 1 of 1: acetyl-CoA carboxytransferase (EC 2.1.3.15). Genes: accD (SAMN05444158_5296, A0A1H1Z914), accA (SAMN05444158_5494, A0A1H1ZK39)
  N(6)-carboxybiotinyl-L-lysyl-[protein] + acetyl-CoA = N(6)-biotinyl-L-lysyl-[protein] + malonyl-CoA [RHEA:54728]

Pathway: malonyl-CoA biosynthesis (lipid metabolism) in Bradyrhizobium canariense.
